3-methylbutanol biosynthesis (engineered) in Candidatus Heritagella intestinalis
Subsystem of SRR22360834_bin.10 (ParkinsonLab/Chicken_microbiome), a genome-scale metabolic model of Candidatus Heritagella intestinalis. It holds 20 reactions and 4 genes.

1. Ethanol:NAD+ oxidoreductase (rxn00543_c0), EC 1.1.1.1
   NAD + Ethanol <=> H+ + NADH + Acetaldehyde  (cytosol)
   Genes: k141_36751_2052_907

2. (2R,3S)-3-methylmalate:NAD+ oxidoreductase (rxn00735_c0), EC 1.1.1.85
   NAD + D-erythro-3-Methylmalate => CO2 + 2-Oxobutyrate + NADH  (cytosol)
   Genes: k141_4976_1099_50

3. Glycerol:NAD+ oxidoreductase (rxn00763_c0), EC 1.1.1.1
   NAD + Glycerol <=> H+ + NADH + D-Glyceraldehyde  (cytosol)
   Genes: k141_36751_2052_907 or k141_68007_2405_3241

4. Retinol:NAD+ oxidoreductase (rxn01530_c0), EC 1.1.1.1
   NAD + Retinol <=> H+ + NADH + Retinal  (cytosol)
   Genes: k141_36751_2052_907

5. Propane-1,3-diol:NAD+ 1-oxidoreductase (rxn01710_c0), EC 1.1.1.202
   H+ + NADH + Propanal <=> NAD + Optal  (cytosol)
   Genes: k141_36751_2037_904

6. Phenylethylalcohol:NAD+ oxidoreductase (rxn01902_c0), EC 1.1.1.1
   NAD + 2-phenylethanol <=> H+ + NADH + alpha-Tolualdehyde  (cytosol)
   Genes: k141_36751_2052_907

7. 4-Hydroxyphenylethanol:NAD+ oxidoreductase (rxn02996_c0), EC 1.1.1.1
   NAD + Tyrosol <=> H+ + NADH + 4-Hydroxyphenylacetaldehyde  (cytosol)
   Genes: k141_36751_2052_907

8. 3-Isopropylmalate:NAD+ oxidoreductase (rxn03062_c0), EC 1.1.1.85
   NAD + 3-Isopropylmalate <=> H+ + NADH + 2-isopropyl-3-oxosuccinate  (cytosol)
   Genes: k141_4976_1099_50

9. rxn03282 (rxn03282_c0), EC 1.1.1.1
   NAD + 5beta-Cholestane-3alpha,7alpha,26-triol <=> H+ + NADH + 3alpha,7alpha-Dihydroxy-5beta-cholestan-26-al  (cytosol)
   Genes: k141_36751_2052_907

10. 3,4-Dihydroxyphenylethyleneglycol:NAD+ oxidoreductase (rxn03333_c0), EC 1.1.1.1
   NAD + 3,4-Dihydroxyphenylethyleneglycol <=> H+ + NADH + 3,4-Dihydroxymandelaldehyde  (cytosol)
   Genes: k141_36751_2052_907

11. 3-Methylbutanol:NAD(P) oxidoreductase (rxn03955_c0), EC 1.1.1.1
   NAD + Isoamyl alcohol <=> H+ + NADH + 3-Methylbutanal  (cytosol)
   Genes: k141_36751_2052_907

12. 1-hydroxymethylnaphthalene:NAD+ oxidoreductase (rxn04726_c0), EC 1.1.1.1
   NAD + 1-Naphthalenemethanol <=> H+ + NADH + 1-Naphthaldehyde  (cytosol)
   Genes: k141_36751_2052_907

13. (2-naphthyl)methanol:NAD+ oxidoreductase (rxn04736_c0), EC 1.1.1.1
   NAD + (2-Naphthyl)methanol <=> H+ + NADH + 2-Naphthaldehyde  (cytosol)
   Genes: k141_36751_2052_907

14. Trichloroethanol:NAD+ oxidoreductase (rxn04908_c0), EC 1.1.1.1
   H+ + NADH + Chloral hydrate => H2O + NAD + Trichloroethanol  (cytosol)
   Genes: k141_36751_2052_907

15. 3-isopropylmalate dehydrogenase (rxn11245_c0), EC 1.1.1.85
   NAD + 3-Isopropylmalate => CO2 + NADH + 4MOP  (cytosol)
   Genes: k141_4976_1099_50

16. alcophosphamide:NAD+ oxidoreductase (rxn11809_c0), EC 1.1.1.1
   H+ + NADH + Aldophosphamide <=> NAD + Alcophosphamide  (cytosol)
   Genes: k141_36751_2052_907

17. 2-phenyl-1,3-propanediol monocarbamate:NAD+ oxidoreductase (rxn11834_c0), EC 1.1.1.1
   NAD + 2-Phenyl-1,3-propanediol monocarbamate <=> H+ + NADH + 3-Carbamoyl-2-phenylpropionaldehyde  (cytosol)
   Genes: k141_36751_2052_907

18. 4-hydroxy-5-phenyltetrahydro-1,3-oxazin-2-one:NAD+ oxidoreductase (rxn11838_c0), EC 1.1.1.1
   NAD + 4-Hydroxy-5-phenyltetrahydro-1,3-oxazin-2-one <=> H+ + NADH + 5-Phenyl-1,3-oxazinane-2,4-dione  (cytosol)
   Genes: k141_36751_2052_907

19. trans-3-Chloro-2-propene-1-ol:NAD+ oxidoreductase (rxn14054_c0), EC 1.1.1.1
   NAD + trans-3-Chloro-2-propene-1-ol <=> H+ + NADH + 3-Chloroallyl aldehyde  (cytosol)
   Genes: k141_36751_2052_907

20. cis-3-Chloro-2-propene-1-ol:NAD+ oxidoreductase (rxn14089_c0), EC 1.1.1.1
   NAD + cis-3-Chloro-2-propene-1-ol <=> H+ + NADH + cis-3-Chloroallyl aldehyde  (cytosol)
   Genes: k141_36751_2052_907